Purine nucleoside salvage in Poecile atricapillus

Class: Purine metabolism. Proteins placed by automatic annotation (unreviewed entries).

Member: purine-nucleoside phosphorylase (EC 2.4.2.1). Genes: Pnp (POEATR_R14162, A0A7K7QKU5)
  guanosine + phosphate = alpha-D-ribose 1-phosphate + guanine [RHEA:13233]
  inosine + phosphate = alpha-D-ribose 1-phosphate + hypoxanthine [RHEA:27646]
  2'-deoxyinosine + phosphate = 2-deoxy-alpha-D-ribose 1-phosphate + hypoxanthine [RHEA:27750]
  2'-deoxyguanosine + phosphate = 2-deoxy-alpha-D-ribose 1-phosphate + guanine [RHEA:27738]
